# Coenzyme metabolism > FMN/FAD biosynthesis > riboflavin kinase

Organism: Triticum dicoccoides
Source: MapMan bin assignment (PLAZA 5.0)

Genes assigned to this bin (2):
- LOC119320430 (bifunctional riboflavin kinase/FMN phosphatase-like)
- LOC119268256 (bifunctional riboflavin kinase/FMN phosphatase-like)

Identifier: 7.10.9
Parent bin: Coenzyme metabolism > FMN/FAD biosynthesis
